Organism: Petunia inflata
Source: PlantRegMap (part 2 of 3)
Method: promoter scan with the factor's binding motif, no further support

Genes with the motif in their promoter, continued:
Peinf101Scf00540g08045, Peinf101Scf00542g00008, Peinf101Scf00543g01019, Peinf101Scf00543g11005, Peinf101Scf00544g01022, Peinf101Scf00545g07016, Peinf101Scf00546g02018, Peinf101Scf00546g06023, Peinf101Scf00546g06029, Peinf101Scf00548g02018, Peinf101Scf00549g06023, Peinf101Scf00554g01004, Peinf101Scf00554g05017, Peinf101Scf00554g05018, Peinf101Scf00557g01002, Peinf101Scf00557g03009, Peinf101Scf00558g02017, Peinf101Scf00558g03009, Peinf101Scf00558g05016, Peinf101Scf00558g06012, Peinf101Scf00558g08002, Peinf101Scf00558g09007, Peinf101Scf00559g01014, Peinf101Scf00559g09001, Peinf101Scf00559g14003,
Peinf101Scf00559g16004, Peinf101Scf00559g16009, Peinf101Scf00559g17001, Peinf101Scf00559g17002, Peinf101Scf00559g17005, Peinf101Scf00559g18002, Peinf101Scf00562g00013, Peinf101Scf00562g01002, Peinf101Scf00562g08005, Peinf101Scf00562g10022, Peinf101Scf00564g10007, Peinf101Scf00564g17001, Peinf101Scf00565g02010, Peinf101Scf00565g02011, Peinf101Scf00565g02012, Peinf101Scf00565g03009, Peinf101Scf00567g02042, Peinf101Scf00567g02043, Peinf101Scf00567g02048, Peinf101Scf00567g03016, Peinf101Scf00567g05016, Peinf101Scf00567g06011, Peinf101Scf00569g06025, Peinf101Scf00569g09013, Peinf101Scf00570g00009,
Peinf101Scf00570g03004, Peinf101Scf00571g02006, Peinf101Scf00571g08015, Peinf101Scf00571g18008, Peinf101Scf00571g18015, Peinf101Scf00571g20004, Peinf101Scf00571g21014, Peinf101Scf00571g30010, Peinf101Scf00575g01030, Peinf101Scf00575g03002, Peinf101Scf00575g04021, Peinf101Scf00576g02002, Peinf101Scf00577g03006, Peinf101Scf00577g05016, Peinf101Scf00578g00005, Peinf101Scf00578g02018, Peinf101Scf00578g04018, Peinf101Scf00579g00015, Peinf101Scf00580g01001, Peinf101Scf00582g03006, Peinf101Scf00586g03009, Peinf101Scf00586g04012, Peinf101Scf00586g10002, Peinf101Scf00586g10027, Peinf101Scf00586g11034,
Peinf101Scf00587g00010, Peinf101Scf00590g06002, Peinf101Scf00590g12018, Peinf101Scf00590g18015, Peinf101Scf00590g19012, Peinf101Scf00590g25003, Peinf101Scf00590g26003, Peinf101Scf00590g27003, Peinf101Scf00590g28003, Peinf101Scf00590g30003, Peinf101Scf00590g33011, Peinf101Scf00590g37005, Peinf101Scf00590g39009, Peinf101Scf00594g00001, Peinf101Scf00594g12009, Peinf101Scf00594g14027, Peinf101Scf00594g14030, Peinf101Scf00594g14031, Peinf101Scf00594g14036, Peinf101Scf00594g18004, Peinf101Scf00594g19023, Peinf101Scf00594g21008, Peinf101Scf00594g22022, Peinf101Scf00600g07004, Peinf101Scf00600g09019,
Peinf101Scf00600g09021, Peinf101Scf00601g01002, Peinf101Scf00601g04007, Peinf101Scf00604g00011, Peinf101Scf00604g00013, Peinf101Scf00604g01021, Peinf101Scf00606g01021, Peinf101Scf00606g02020, Peinf101Scf00606g04016, Peinf101Scf00606g07017, Peinf101Scf00606g08018, Peinf101Scf00610g08013, Peinf101Scf00610g10016, Peinf101Scf00614g04025, Peinf101Scf00614g06021, Peinf101Scf00614g06035, Peinf101Scf00614g07021, Peinf101Scf00614g13014, Peinf101Scf00618g02006, Peinf101Scf00618g06002, Peinf101Scf00620g03018, Peinf101Scf00629g06006, Peinf101Scf00629g07021, Peinf101Scf00630g02002, Peinf101Scf00630g10013,
Peinf101Scf00633g03023, Peinf101Scf00633g05029, Peinf101Scf00633g06025, Peinf101Scf00633g07040, Peinf101Scf00633g07041, Peinf101Scf00634g02018, Peinf101Scf00635g04002, Peinf101Scf00639g01015, Peinf101Scf00641g01013, Peinf101Scf00641g01014, Peinf101Scf00645g03004, Peinf101Scf00645g04010, Peinf101Scf00645g05011, Peinf101Scf00645g08021, Peinf101Scf00648g00001, Peinf101Scf00650g04004, Peinf101Scf00650g07037, Peinf101Scf00650g08027, Peinf101Scf00650g09017, Peinf101Scf00650g10009, Peinf101Scf00650g10013, Peinf101Scf00650g13047, Peinf101Scf00650g14033, Peinf101Scf00650g18031, Peinf101Scf00650g20026,
Peinf101Scf00650g20040, Peinf101Scf00650g20042, Peinf101Scf00650g27055, Peinf101Scf00650g28045, Peinf101Scf00650g29060, Peinf101Scf00652g00016, Peinf101Scf00652g03026, Peinf101Scf00652g08004, Peinf101Scf00652g08022, Peinf101Scf00652g12007, Peinf101Scf00655g12001, Peinf101Scf00657g03026, Peinf101Scf00657g04008, Peinf101Scf00657g05018, Peinf101Scf00657g05024, Peinf101Scf00657g06001, Peinf101Scf00660g01018, Peinf101Scf00661g00018, Peinf101Scf00661g00022, Peinf101Scf00661g01001, Peinf101Scf00661g02041, Peinf101Scf00661g04007, Peinf101Scf00664g01028, Peinf101Scf00664g06008, Peinf101Scf00664g08011,
Peinf101Scf00664g10005, Peinf101Scf00665g02024, Peinf101Scf00665g02028, Peinf101Scf00665g02030, Peinf101Scf00665g07012, Peinf101Scf00665g08043, Peinf101Scf00665g15035, Peinf101Scf00665g16025, Peinf101Scf00665g17027, Peinf101Scf00665g18005, Peinf101Scf00665g18017, Peinf101Scf00665g19001, Peinf101Scf00665g22048, Peinf101Scf00665g24017, Peinf101Scf00668g00011, Peinf101Scf00670g03019, Peinf101Scf00670g05005, Peinf101Scf00670g09024, Peinf101Scf00671g00004, Peinf101Scf00671g01004, Peinf101Scf00671g01005, Peinf101Scf00674g04008, Peinf101Scf00674g04013, Peinf101Scf00674g05006, Peinf101Scf00674g06003,
Peinf101Scf00675g07017, Peinf101Scf00676g00019, Peinf101Scf00676g01008, Peinf101Scf00677g05009, Peinf101Scf00677g12020, Peinf101Scf00678g00003, Peinf101Scf00678g03015, Peinf101Scf00679g01022, Peinf101Scf00679g09012, Peinf101Scf00680g00016, Peinf101Scf00680g03021, Peinf101Scf00680g03023, Peinf101Scf00680g06003, Peinf101Scf00681g00004, Peinf101Scf00682g00003, Peinf101Scf00682g01011, Peinf101Scf00682g01012, Peinf101Scf00682g01030, Peinf101Scf00682g01059, Peinf101Scf00682g01070, Peinf101Scf00688g09011, Peinf101Scf00688g11022, Peinf101Scf00689g00015, Peinf101Scf00689g01004, Peinf101Scf00692g00014,
Peinf101Scf00692g13004, Peinf101Scf00692g19020, Peinf101Scf00692g21025, Peinf101Scf00695g00001, Peinf101Scf00699g02021, Peinf101Scf00702g07014, Peinf101Scf00702g08020, Peinf101Scf00702g13017, Peinf101Scf00706t02001, Peinf101Scf00707g00006, Peinf101Scf00713g02002, Peinf101Scf00713g02006, Peinf101Scf00713g03023, Peinf101Scf00713g06009, Peinf101Scf00713g08006, Peinf101Scf00713g09021, Peinf101Scf00713g10018, Peinf101Scf00713g10024, Peinf101Scf00713g11026, Peinf101Scf00713g13022, Peinf101Scf00714g03005, Peinf101Scf00714g05018, Peinf101Scf00714g05022, Peinf101Scf00714g08008, Peinf101Scf00717g04031,
Peinf101Scf00719g02019, Peinf101Scf00722g00007, Peinf101Scf00723g00001, Peinf101Scf00723g06017, Peinf101Scf00724g00017, Peinf101Scf00726g02010, Peinf101Scf00728g05036, Peinf101Scf00728g05037, Peinf101Scf00731g01039, Peinf101Scf00732g01016, Peinf101Scf00732g01021, Peinf101Scf00733g05002, Peinf101Scf00735g03003, Peinf101Scf00735g08004, Peinf101Scf00735g10002, Peinf101Scf00736g04017, Peinf101Scf00736g11006, Peinf101Scf00736g18019, Peinf101Scf00736g27002, Peinf101Scf00736g29005, Peinf101Scf00737g02030, Peinf101Scf00737g03014, Peinf101Scf00737g05013, Peinf101Scf00737g06007, Peinf101Scf00740g12015,
Peinf101Scf00741g05010, Peinf101Scf00743g06018, Peinf101Scf00743g06019, Peinf101Scf00743g06020, Peinf101Scf00743g07017, Peinf101Scf00746g03012, Peinf101Scf00747g00016, Peinf101Scf00747t02002, Peinf101Scf00750g02025, Peinf101Scf00750g05020, Peinf101Scf00753g13021, Peinf101Scf00753g14012, Peinf101Scf00753g15010, Peinf101Scf00753g18019, Peinf101Scf00754g03032, Peinf101Scf00755g06003, Peinf101Scf00756g02017, Peinf101Scf00756g04010, Peinf101Scf00758g00009, Peinf101Scf00762g01006, Peinf101Scf00762g02006, Peinf101Scf00762g12016, Peinf101Scf00763g01026, Peinf101Scf00763g05028, Peinf101Scf00765g07027,
Peinf101Scf00766g06014, Peinf101Scf00772g02013, Peinf101Scf00774g00003, Peinf101Scf00774g00007, Peinf101Scf00774g04004, Peinf101Scf00774g04016, Peinf101Scf00774t03001, Peinf101Scf00776g00030, Peinf101Scf00777g02027, Peinf101Scf00777g03004, Peinf101Scf00777g03005, Peinf101Scf00778g19014, Peinf101Scf00778t19001, Peinf101Scf00781g00002, Peinf101Scf00782g01030, Peinf101Scf00782g02035, Peinf101Scf00782g04004, Peinf101Scf00782g10039, Peinf101Scf00782g11007, Peinf101Scf00782g11021, Peinf101Scf00782g12008, Peinf101Scf00782g16003, Peinf101Scf00783g00012, Peinf101Scf00784g02019, Peinf101Scf00789g01015,
Peinf101Scf00789g06010, Peinf101Scf00789g09009, Peinf101Scf00790t00001, Peinf101Scf00791g00028, Peinf101Scf00791g00038, Peinf101Scf00791g01030, Peinf101Scf00791g02013, Peinf101Scf00791g06002, Peinf101Scf00791g08033, Peinf101Scf00791g09028, Peinf101Scf00791g12003, Peinf101Scf00791t08001, Peinf101Scf00792g00016, Peinf101Scf00792g02020, Peinf101Scf00792g03013, Peinf101Scf00793g01017, Peinf101Scf00793g02022, Peinf101Scf00793g08001, Peinf101Scf00793g08018, Peinf101Scf00793g11018, Peinf101Scf00793g11027, Peinf101Scf00796g00014, Peinf101Scf00797g02006, Peinf101Scf00797g11017, Peinf101Scf00797g14002,
Peinf101Scf00797g17004, Peinf101Scf00807g01011, Peinf101Scf00807g01012, Peinf101Scf00809g00018, Peinf101Scf00809g03011, Peinf101Scf00809g03018, Peinf101Scf00809g06018, Peinf101Scf00809g06022, Peinf101Scf00809g07018, Peinf101Scf00811g00047, Peinf101Scf00813g00006, Peinf101Scf00813g02021, Peinf101Scf00815g01006, Peinf101Scf00815g21007, Peinf101Scf00816g06004, Peinf101Scf00816g08002, Peinf101Scf00820g00034, Peinf101Scf00820g01004, Peinf101Scf00820g01030, Peinf101Scf00821g02025, Peinf101Scf00823g14005, Peinf101Scf00824g07024, Peinf101Scf00824g07045, Peinf101Scf00829g00010, Peinf101Scf00829g00015,
Peinf101Scf00832g03004, Peinf101Scf00834g01010, Peinf101Scf00834g01011, Peinf101Scf00835g05017, Peinf101Scf00835g06027, Peinf101Scf00835g09025, Peinf101Scf00837g04016, Peinf101Scf00837g05008, Peinf101Scf00838g04008, Peinf101Scf00839g02006, Peinf101Scf00845g00008, Peinf101Scf00848g05016, Peinf101Scf00848g07006, Peinf101Scf00848g08008, Peinf101Scf00848g11001, Peinf101Scf00848g14009, Peinf101Scf00850g03004, Peinf101Scf00850g05006, Peinf101Scf00857g02028, Peinf101Scf00857g07014, Peinf101Scf00871g08017, Peinf101Scf00872g03007, Peinf101Scf00872g03008, Peinf101Scf00872g05016, Peinf101Scf00872g10024,
Peinf101Scf00872g10030, Peinf101Scf00872g14007, Peinf101Scf00872g15032, Peinf101Scf00872g15054, Peinf101Scf00873g00019, Peinf101Scf00873g00022, Peinf101Scf00876g06006, Peinf101Scf00876g06023, Peinf101Scf00879g01008, Peinf101Scf00879g03016, Peinf101Scf00879g10014, Peinf101Scf00882g02017, Peinf101Scf00883g04009, Peinf101Scf00887g01030, Peinf101Scf00887g01033, Peinf101Scf00887g04013, Peinf101Scf00887g04018, Peinf101Scf00887g05032, Peinf101Scf00887g05037, Peinf101Scf00888g01002, Peinf101Scf00888g02010, Peinf101Scf00888g04014, Peinf101Scf00888g04015, Peinf101Scf00889g00013, Peinf101Scf00889g01002,
Peinf101Scf00889g02005, Peinf101Scf00889g03031, Peinf101Scf00889g07002, Peinf101Scf00889g07007, Peinf101Scf00889g07036, Peinf101Scf00889g08031, Peinf101Scf00889g09017, Peinf101Scf00889g09018, Peinf101Scf00889g10035, Peinf101Scf00889g15030, Peinf101Scf00889g15035, Peinf101Scf00889g15037, Peinf101Scf00889g15043, Peinf101Scf00889g16028, Peinf101Scf00889g17007, Peinf101Scf00889g18035, Peinf101Scf00889g19022, Peinf101Scf00889g20027, Peinf101Scf00889g20028, Peinf101Scf00890g09018, Peinf101Scf00895g00009, Peinf101Scf00896g03004, Peinf101Scf00896g04006, Peinf101Scf00898g00041, Peinf101Scf00899g00014,
Peinf101Scf00901g02008, Peinf101Scf00901g04011, Peinf101Scf00906g10006, Peinf101Scf00909g00003, Peinf101Scf00909g03002, Peinf101Scf00909g05015, Peinf101Scf00909g08007, Peinf101Scf00911g02011, Peinf101Scf00914g02005, Peinf101Scf00914g04003, Peinf101Scf00914g04051, Peinf101Scf00914g05032, Peinf101Scf00914g06022, Peinf101Scf00914g06025, Peinf101Scf00914g07054, Peinf101Scf00916g00017, Peinf101Scf00918g05023, Peinf101Scf00920g01023, Peinf101Scf00920g02007, Peinf101Scf00921g02004, Peinf101Scf00923g06028, Peinf101Scf00925g02014, Peinf101Scf00925g14001, Peinf101Scf00925g16012, Peinf101Scf00926g06004,
Peinf101Scf00926g07009, Peinf101Scf00928g10014, Peinf101Scf00928t06001, Peinf101Scf00928t06003, Peinf101Scf00930g02014, Peinf101Scf00930g02016, Peinf101Scf00930g05002, Peinf101Scf00930g07013, Peinf101Scf00930g11010, Peinf101Scf00930g13006, Peinf101Scf00930g15008, Peinf101Scf00931g03017, Peinf101Scf00931g03025, Peinf101Scf00931g05009, Peinf101Scf00931g05031, Peinf101Scf00932g02011, Peinf101Scf00936g00011, Peinf101Scf00939g02019, Peinf101Scf00942g01006, Peinf101Scf00946g03006, Peinf101Scf00947g08016, Peinf101Scf00947g09013, Peinf101Scf00951g04019, Peinf101Scf00951g19010, Peinf101Scf00957g01004,
Peinf101Scf00957g01010, Peinf101Scf00957g02023, Peinf101Scf00959g00016, Peinf101Scf00959g02030, Peinf101Scf00959g06016, Peinf101Scf00960g00003, Peinf101Scf00961g06017, Peinf101Scf00962g01013, Peinf101Scf00962g01036, Peinf101Scf00962g03028, Peinf101Scf00962g04025, Peinf101Scf00962g09022, Peinf101Scf00962g14013, Peinf101Scf00962g15017, Peinf101Scf00962g16031, Peinf101Scf00962g17011, Peinf101Scf00962g18030, Peinf101Scf00962g22047, Peinf101Scf00962g23029, Peinf101Scf00962g23034, Peinf101Scf00962g24023, Peinf101Scf00962g24033, Peinf101Scf00963g00009, Peinf101Scf00963g00010, Peinf101Scf00965g00009,
Peinf101Scf00968g01016, Peinf101Scf00968g02006, Peinf101Scf00968g03017, Peinf101Scf00969g02029, Peinf101Scf00969g05018, Peinf101Scf00969g05027, Peinf101Scf00969g06010, Peinf101Scf00969g06020, Peinf101Scf00969g06023, Peinf101Scf00969g07009, Peinf101Scf00973g00015, Peinf101Scf00973g02006, Peinf101Scf00974g04006, Peinf101Scf00974g17007, Peinf101Scf00974g19002, Peinf101Scf00974g22010, Peinf101Scf00974g25006, Peinf101Scf00975g04007, Peinf101Scf00978g02011, Peinf101Scf00978g02013, Peinf101Scf00978g03016, Peinf101Scf00981g01037, Peinf101Scf00982g00003, Peinf101Scf00982g03006, Peinf101Scf00982g06004,
Peinf101Scf00982g06019, Peinf101Scf00982g06020, Peinf101Scf00982g08031, Peinf101Scf00984g04011, Peinf101Scf00984g04017, Peinf101Scf00984g05008, Peinf101Scf00985g05003, Peinf101Scf00985g07004, Peinf101Scf00985g08018, Peinf101Scf00992g00017, Peinf101Scf00992g04022, Peinf101Scf00997g07025, Peinf101Scf00997g14007, Peinf101Scf00999g03048, Peinf101Scf01001g00003, Peinf101Scf01005g01004, Peinf101Scf01005g03024, Peinf101Scf01005g03026, Peinf101Scf01006g00016, Peinf101Scf01008g03010, Peinf101Scf01009g04002, Peinf101Scf01016g06028, Peinf101Scf01018g03002, Peinf101Scf01020g02007, Peinf101Scf01020g02039,
Peinf101Scf01021g02001, Peinf101Scf01022g08006, Peinf101Scf01024t05001, Peinf101Scf01025g00002, Peinf101Scf01027g00015, Peinf101Scf01032g04006, Peinf101Scf01033g00010, Peinf101Scf01033g04012, Peinf101Scf01033g05008, Peinf101Scf01035g00031, Peinf101Scf01035g01031, Peinf101Scf01035g02031, Peinf101Scf01035g03024, Peinf101Scf01035g06017, Peinf101Scf01035g06064, Peinf101Scf01036g01024, Peinf101Scf01036g01040, Peinf101Scf01043g01016, Peinf101Scf01043g04015, Peinf101Scf01043g05003, Peinf101Scf01043g06013, Peinf101Scf01043g06027, Peinf101Scf01043g07018, Peinf101Scf01044g01024, Peinf101Scf01044g03033,
Peinf101Scf01044g04047, Peinf101Scf01044g05033, Peinf101Scf01046g00012, Peinf101Scf01046g09007, Peinf101Scf01047g04002, Peinf101Scf01048g01009, Peinf101Scf01055g00007, Peinf101Scf01057g02011, Peinf101Scf01057g02013, Peinf101Scf01057g03028, Peinf101Scf01057g04006, Peinf101Scf01059g01017, Peinf101Scf01061g10014, Peinf101Scf01063g08004, Peinf101Scf01063g08006, Peinf101Scf01068g01018, Peinf101Scf01074g00036, Peinf101Scf01077g00021, Peinf101Scf01077g02003, Peinf101Scf01077g05002, Peinf101Scf01077g08006, Peinf101Scf01077g13018, Peinf101Scf01077g14002, Peinf101Scf01077g17004, Peinf101Scf01077g17021,
Peinf101Scf01077g17027, Peinf101Scf01077g18015, Peinf101Scf01078g00003, Peinf101Scf01080g00021, Peinf101Scf01083g00007, Peinf101Scf01092g00024, Peinf101Scf01093g07008, Peinf101Scf01098g00004, Peinf101Scf01099g00008, Peinf101Scf01099g01004, Peinf101Scf01099g06017, Peinf101Scf01102g01007, Peinf101Scf01105g00010, Peinf101Scf01106g00015, Peinf101Scf01109g02012, Peinf101Scf01117g04020, Peinf101Scf01117g11013, Peinf101Scf01119g08004, Peinf101Scf01119g09018, Peinf101Scf01123g11013, Peinf101Scf01126g00006, Peinf101Scf01129g03033, Peinf101Scf01130g00033, Peinf101Scf01134g02007, Peinf101Scf01134g02008,
Peinf101Scf01134g06001, Peinf101Scf01136g01010, Peinf101Scf01139g00005, Peinf101Scf01139g06002, Peinf101Scf01141g00004, Peinf101Scf01142g01027, Peinf101Scf01142g03030, Peinf101Scf01142g04016, Peinf101Scf01142g08003, Peinf101Scf01142g08057, Peinf101Scf01142g10018, Peinf101Scf01145g06002, Peinf101Scf01151g00024, Peinf101Scf01154g03028, Peinf101Scf01154g03031, Peinf101Scf01154g04007, Peinf101Scf01155g01018, Peinf101Scf01155g04022, Peinf101Scf01163g03021, Peinf101Scf01164g02026, Peinf101Scf01164g07013, Peinf101Scf01166g01002, Peinf101Scf01166g02003, Peinf101Scf01166g02018, Peinf101Scf01166g04007,
Peinf101Scf01166g04025, Peinf101Scf01166g04030, Peinf101Scf01166g06028, Peinf101Scf01168g02012, Peinf101Scf01168g03024, Peinf101Scf01172g02029, Peinf101Scf01175g00016, Peinf101Scf01175g04015, Peinf101Scf01175g05005, Peinf101Scf01175g05027, Peinf101Scf01175g07021, Peinf101Scf01175g08058, Peinf101Scf01177g05008, Peinf101Scf01177g05010, Peinf101Scf01178g02009, Peinf101Scf01178g04008, Peinf101Scf01178g05006, Peinf101Scf01178g05007, Peinf101Scf01178g06005, Peinf101Scf01179g00001, Peinf101Scf01179g01009, Peinf101Scf01180g02015, Peinf101Scf01180g03026, Peinf101Scf01180g05005, Peinf101Scf01180g05016,
Peinf101Scf01182g00009, Peinf101Scf01183g00032, Peinf101Scf01186g02021, Peinf101Scf01186g02026, Peinf101Scf01186g03003, Peinf101Scf01186g03019, Peinf101Scf01186g04041, Peinf101Scf01186g05018, Peinf101Scf01186g06026, Peinf101Scf01186g07019, Peinf101Scf01188g00003, Peinf101Scf01189g04035, Peinf101Scf01190g02028, Peinf101Scf01192g02038, Peinf101Scf01192g05023, Peinf101Scf01192g05051, Peinf101Scf01192g08034, Peinf101Scf01192g08044, Peinf101Scf01195g01012, Peinf101Scf01195g02008, Peinf101Scf01198g00019, Peinf101Scf01199g03007, Peinf101Scf01200g09011, Peinf101Scf01200g09019, Peinf101Scf01201g04030,
Peinf101Scf01202g01006, Peinf101Scf01203g11016, Peinf101Scf01203g11017, Peinf101Scf01203g13022, Peinf101Scf01204g00035, Peinf101Scf01205g03032, Peinf101Scf01206g00017, Peinf101Scf01208g03006, Peinf101Scf01208g07034, Peinf101Scf01210g02012, Peinf101Scf01218g02009, Peinf101Scf01218g14013, Peinf101Scf01219g00011, Peinf101Scf01221g00015, Peinf101Scf01221g00016, Peinf101Scf01222g01013, Peinf101Scf01226g00006, Peinf101Scf01234g02017, Peinf101Scf01234g02023, Peinf101Scf01234g08031, Peinf101Scf01234g08048, Peinf101Scf01234g09046, Peinf101Scf01236g01014, Peinf101Scf01241g00003, Peinf101Scf01241g03002,
Peinf101Scf01241g15008, Peinf101Scf01251g03005, Peinf101Scf01251g04005, Peinf101Scf01254g07011, Peinf101Scf01254g09014, Peinf101Scf01254g10015, Peinf101Scf01262g01007, Peinf101Scf01262g01022, Peinf101Scf01262g06015, Peinf101Scf01262g08009, Peinf101Scf01267g01006, Peinf101Scf01267g04036, Peinf101Scf01267g05018, Peinf101Scf01271g01030, Peinf101Scf01271g02040, Peinf101Scf01271g04030, Peinf101Scf01271g06034, Peinf101Scf01271g07035, Peinf101Scf01271g07056, Peinf101Scf01271g08028, Peinf101Scf01271g08030, Peinf101Scf01272g00025, Peinf101Scf01272g03022, Peinf101Scf01272g03026, Peinf101Scf01272g03032,
Peinf101Scf01272g04032, Peinf101Scf01272g04035, Peinf101Scf01272g04037, Peinf101Scf01272g05027, Peinf101Scf01275g01003, Peinf101Scf01275g01010, Peinf101Scf01278g08036, Peinf101Scf01278g09059, Peinf101Scf01279g00014, Peinf101Scf01279g02012, Peinf101Scf01279g02013, Peinf101Scf01282g01010, Peinf101Scf01285g07007, Peinf101Scf01289g06017, Peinf101Scf01291g04009, Peinf101Scf01292g02001, Peinf101Scf01292g02029, Peinf101Scf01294g00010, Peinf101Scf01294g02002, Peinf101Scf01294g03009, Peinf101Scf01294g03038, Peinf101Scf01294g05022, Peinf101Scf01294g06027, Peinf101Scf01294g07005, Peinf101Scf01294g07064,
Peinf101Scf01295t00001, Peinf101Scf01300g00003, Peinf101Scf01300g00009, Peinf101Scf01303g00002, Peinf101Scf01306g00002, Peinf101Scf01306g01029, Peinf101Scf01307g09010, Peinf101Scf01309g00015, Peinf101Scf01310g01011, Peinf101Scf01317g02034, Peinf101Scf01317g05004, Peinf101Scf01317g05027, Peinf101Scf01317g06019, Peinf101Scf01317g06027, Peinf101Scf01317g06029, Peinf101Scf01317g10002, Peinf101Scf01317g11020, Peinf101Scf01317g11024, Peinf101Scf01326g02009, Peinf101Scf01327g00001, Peinf101Scf01329g00012, Peinf101Scf01329g01013, Peinf101Scf01329g05010, Peinf101Scf01329g11017, Peinf101Scf01329g12001,
Peinf101Scf01329g12031, Peinf101Scf01331g02025, Peinf101Scf01347g01003, Peinf101Scf01348g01024, Peinf101Scf01348g03013, Peinf101Scf01349g01002, Peinf101Scf01349g01007, Peinf101Scf01349g10031, Peinf101Scf01353g02007, Peinf101Scf01353g02041, Peinf101Scf01353g02043, Peinf101Scf01355g01016, Peinf101Scf01356g00013, Peinf101Scf01356g00033, Peinf101Scf01357g01020, Peinf101Scf01357g01023, Peinf101Scf01357g01028, Peinf101Scf01358g00004, Peinf101Scf01360g01005, Peinf101Scf01365g02024, Peinf101Scf01367g02003, Peinf101Scf01368g05019, Peinf101Scf01368g06023, Peinf101Scf01368g06028, Peinf101Scf01368g06029,
Peinf101Scf01371g00016, Peinf101Scf01380g00035, Peinf101Scf01380g01029, Peinf101Scf01380g01034, Peinf101Scf01380g02030, Peinf101Scf01380g02032, Peinf101Scf01380g03013, Peinf101Scf01380g03015, Peinf101Scf01380g03024, Peinf101Scf01380g04018, Peinf101Scf01380g04030, Peinf101Scf01380g04042, Peinf101Scf01380g05002, Peinf101Scf01380g05036, Peinf101Scf01380g05037, Peinf101Scf01380g06007, Peinf101Scf01384g01002, Peinf101Scf01389g03005, Peinf101Scf01392g00006, Peinf101Scf01392g02012, Peinf101Scf01393g00009, Peinf101Scf01393g07007, Peinf101Scf01393g07011, Peinf101Scf01393g08039, Peinf101Scf01401g01027,
Peinf101Scf01406g00009, Peinf101Scf01416g01004, Peinf101Scf01418g03006, Peinf101Scf01427g01009, Peinf101Scf01427g01022, Peinf101Scf01427g04003, Peinf101Scf01427g06001, Peinf101Scf01427g07009, Peinf101Scf01428g03008, Peinf101Scf01429g00014, Peinf101Scf01436g01032, Peinf101Scf01436g01035, Peinf101Scf01436g02010, Peinf101Scf01436g04007, Peinf101Scf01436g06017, Peinf101Scf01436g10019, Peinf101Scf01436g12031, Peinf101Scf01438g01006, Peinf101Scf01438g03018, Peinf101Scf01440g00020, Peinf101Scf01450g00014, Peinf101Scf01452g00014, Peinf101Scf01452g01027, Peinf101Scf01452g02022, Peinf101Scf01452g03025

Regulon: Peinf101Scf00527g04002 targets
